UDP-alpha-D-glucuronate biosynthesis in Thiomonas delicata

Class: Nucleotide-sugar biosynthesis. Proteins placed by automatic annotation (unreviewed entries).

Sub-pathway: UDP-alpha-D-glucuronate from UDP-alpha-D-glucose
Step 1 of 1: UDP-glucose 6-dehydrogenase (EC 1.1.1.22). Genes: udg (THIARS_71004, A0A238D8B7)
  UDP-alpha-D-glucose + 2 NAD(+) + H2O = UDP-alpha-D-glucuronate + 2 NADH + 3 H(+) [RHEA:23596]
